A KEGG organism pathway
Organism: Vulpes lagopus (Arctic fox) (Eukaryotes > Animals > Mammals > Carnivora)
Genes are placed on KEGG's reference pathway by orthology. The organism may not use every step.

[Reaction sequence 1]
1) L-Glutamate => 4-Aminobutanoate. L-Glutamate <=> 4-Aminobutanoate + CO2 (R00261, EC 4.1.1.15). Catalysed by glutamate decarboxylase: 121481890, GAD2 (121496657), GAD1 (121501465).
2) 4-Aminobutanoate <=> Succinate semialdehyde. 4-Aminobutanoate + 2-Oxoglutarate <=> Succinate semialdehyde + L-Glutamate (R01648, EC 2.6.1.19). Catalysed by 4-aminobutyrate aminotransferase / (S)-3-amino-2-methylpropionate transaminase: ABAT (121487327).
3) Succinate semialdehyde => Succinate. Succinate semialdehyde + NAD+ + H2O <=> Succinate + NADH + H+ (R00713, EC 1.2.1.24). Catalysed by succinate-semialdehyde dehydrogenase: ALDH5A1 (121499733).

[Reaction sequence 2 (genes listed for only part of it)]
1) Acetyl-CoA <=> Acetoacetyl-CoA. 2 Acetyl-CoA <=> CoA + Acetoacetyl-CoA (R00238, EC 2.3.1.9). Catalysed by acetyl-CoA C-acetyltransferase: ACAT2 (121484079), ACAT1 (121499983).
2) Acetoacetyl-CoA + Acetyl-CoA => (S)-3-Hydroxy-3-methylglutaryl-CoA. (S)-3-Hydroxy-3-methylglutaryl-CoA + CoA <=> Acetyl-CoA + H2O + Acetoacetyl-CoA (R01978, EC 2.3.3.10). Catalysed by hydroxymethylglutaryl-CoA synthase: HMGCS1 (121487300), HMGCS2 (121491829).
3) (S)-3-Hydroxy-3-methylglutaryl-CoA => Acetoacetate + Acetyl-CoA. (S)-3-Hydroxy-3-methylglutaryl-CoA <=> Acetyl-CoA + Acetoacetate (R01360, EC 4.1.3.4). Catalysed by hydroxymethylglutaryl-CoA lyase: HMGCLL1 (121477683), HMGCL (121496623).
4) Acetoacetate <=> (R)-3-Hydroxybutanoate. (R)-3-Hydroxybutanoate + NAD+ <=> Acetoacetate + NADH + H+ (R01361, EC 1.1.1.30). Catalysed by 3-hydroxybutyrate dehydrogenase: BDH1 (121499599).
5) From the product of step 3: Acetoacetate => Acetone. Reaction R01366. No gene is listed for this step.

[Further reactions]
Acetoacetate <=> Acetoacetyl-CoA. Succinyl-CoA + Acetoacetate <=> Succinate + Acetoacetyl-CoA (R00410, EC 2.8.3.5). Catalysed by 3-oxoacid CoA-transferase: OXCT1 (121486927).
Acetoacetate => Acetoacetyl-CoA. ATP + Acetoacetate + CoA <=> AMP + Diphosphate + Acetoacetyl-CoA (R01357, EC 6.2.1.16). Catalysed by acetoacetyl-CoA synthetase: AACS (121475258).
Butanoyl-CoA => Crotonoyl-CoA. Butanoyl-CoA + FAD <=> FADH2 + Crotonoyl-CoA (R01175, EC 1.3.8.1). Catalysed by butyryl-CoA dehydrogenase: ACADS (121475785).
Butanoic acid => Butanoyl-CoA. ATP + Butanoic acid + CoA <=> AMP + Diphosphate + Butanoyl-CoA (R01176, EC 6.2.1.2). Catalysed by medium-chain acyl-CoA synthetase: ACSM3 (121486563), 121486678, 121487415, ACSM5 (121487669).
Crotonoyl-CoA <=> (S)-3-Hydroxybutanoyl-CoA. (S)-3-Hydroxybutanoyl-CoA <=> Crotonoyl-CoA + H2O (R03026, EC 4.2.1.17). Catalysed by enoyl-CoA hydratase: ECHS1 (121484369); enoyl-CoA hydratase / 3-hydroxyacyl-CoA dehydrogenase / 3,2-trans-enoyl-CoA isomerase: EHHADH (121477417); enoyl-CoA hydratase / long-chain 3-hydroxyacyl-CoA dehydrogenase: HADHA (121490718).
(S)-3-Hydroxybutanoyl-CoA <=> Acetoacetyl-CoA. (S)-3-Hydroxybutanoyl-CoA + NAD+ <=> Acetoacetyl-CoA + NADH + H+ (R01975, EC 1.1.1.35). Catalysed by 3-hydroxyacyl-CoA dehydrogenase: HADH (121493114); enoyl-CoA hydratase / 3-hydroxyacyl-CoA dehydrogenase / 3,2-trans-enoyl-CoA isomerase: EHHADH.
2-Oxoglutarate => 2-Hydroxyglutarate. 2-Hydroxyglutarate + FAD <=> 2-Oxoglutarate + FADH2 (R03534, EC 1.1.99.2). Catalysed by 2-hydroxyglutarate dehydrogenase: L2HGDH (121492464).

[Compounds on the reference map, across all species]
Pyruvate; Acetyl-CoA; L-Glutamate; 2-Oxoglutarate; Succinate; Succinyl-CoA; Fumarate; Methanol; Butanoyl-CoA; Acetoacetate; Acetone; Succinate semialdehyde; Butanoic acid; Acetoacetyl-CoA; 4-Aminobutanoate; (S)-3-Hydroxy-3-methylglutaryl-CoA; (R)-Malate; Diacetyl; (R)-Acetoin; Crotonoyl-CoA; 4-Hydroxybutanoic acid; (R)-3-Hydroxybutanoate; (S)-3-Hydroxybutanoyl-CoA; Maleic acid; Butanal; (S)-Acetoin; Propan-2-ol; Vinylacetyl-CoA; Glutaconyl-1-CoA; Butanoylphosphate; 2-Hydroxyglutarate; (R,R)-Butane-2,3-diol; (S,S)-Butane-2,3-diol; 2-Hydroxyglutaryl-CoA; (R)-3-Hydroxybutanoyl-CoA; (R)-3-((R)-3-Hydroxybutanoyloxy)butanoate; (S)-2-Acetolactate; 1-Butanol; Poly-beta-hydroxybutyrate; 3-Butynoate; 3-Butyn-1-al; 3-Butyn-1-ol; 4-Hydroxybutyryl-CoA; Methyl acetate; meso-2,3-Butanediol; Propane; Butane

Name of this pathway: Butanoate metabolism - Vulpes lagopus (Arctic fox)
KEGG pathway vlg00650
Class: Metabolism > Carbohydrate metabolism

[Modules complete in this genome]
GABA (gamma-Aminobutyrate) shunt (M00027)

[Related pathways]
Glycolysis / Gluconeogenesis; Citrate cycle (TCA cycle); Alanine, aspartate and glutamate metabolism; Arginine and proline metabolism; Pyruvate metabolism; Vitamin B6 metabolism
